Organism: Rattus norvegicus (translated from human by orthology)
Evidence: text mining, prediction, high-throughput screens or automatic expansion of pathway diagrams; not curated as such by hand

Text-mined or predicted regulation:
Transcription factors without a cited paper, each regulates transcription of [this gene product]: A0A8I5ZMQ8, Esr1, Ets1, Fos, Foxa1, Hnf4a, Prdm14, Tal1 [PAZAR, DoRothEA confidence D]

Target: Rtn4ip1
Identifier: A6K6W3